Pathway: Valine, leucine and isoleucine biosynthesis - Bacillus glycinifermentans
KEGG pathway bgy00290
Organism: Bacillus glycinifermentans (Prokaryotes > Bacteria > Bacilli > Bacillus)
Genes are placed on KEGG's reference pathway by orthology. The organism may not use every step.
Class: Metabolism > Amino acid metabolism

Valine/isoleucine biosynthesis, pyruvate => valine / 2-oxobutanoate => isoleucine (module M00019, complete in this genome):
Step 1: Pyruvate => (S)-2-Acetolactate. (S)-2-Acetolactate + CO2 <=> 2 Pyruvate (R00226, EC 2.2.1.6). Catalysed by acetolactate synthase I/II/III large subunit: ilvB (BGLY_3289), alsS (BGLY_4248); acetolactate synthase I/III small subunit: ilvH (BGLY_3288).
Step 2: (S)-2-Acetolactate <=> 3-Hydroxy-3-methyl-2-oxobutanoic acid (R05071, EC 1.1.1.86). Catalysed by ketol-acid reductoisomerase: ilvC (BGLY_3287).
Step 3: 3-Hydroxy-3-methyl-2-oxobutanoic acid <=> (R)-2,3-Dihydroxy-3-methylbutanoate. (R)-2,3-Dihydroxy-3-methylbutanoate + NADP+ <=> 3-Hydroxy-3-methyl-2-oxobutanoic acid + NADPH + H+ (R04440, EC 1.1.1.86). Catalysed by ketol-acid reductoisomerase: ilvC.
* Alternative to steps 2-3: (S)-2-Acetolactate => (R)-2,3-Dihydroxy-3-methylbutanoate. (R)-2,3-Dihydroxy-3-methylbutanoate + NADP+ <=> (S)-2-Acetolactate + NADPH + H+ (R04439, EC 1.1.1.86). Catalysed by ketol-acid reductoisomerase: ilvC.
Step 4: (R)-2,3-Dihydroxy-3-methylbutanoate => 3-Methyl-2-oxobutanoic acid. (R)-2,3-Dihydroxy-3-methylbutanoate <=> 3-Methyl-2-oxobutanoic acid + H2O (R04441, EC 4.2.1.9). Catalysed by dihydroxy-acid dehydratase: ilvD (BGLY_2578).
Step 5: 3-Methyl-2-oxobutanoic acid => L-Valine. L-Valine + 2-Oxoglutarate <=> 3-Methyl-2-oxobutanoic acid + L-Glutamate (R01214, EC 2.6.1.42). Catalysed by branched-chain amino acid aminotransferase: BGLY_3290, ilvK (BGLY_4512).
Step 6: New starting compound: 2-Oxobutanoate => (S)-2-Aceto-2-hydroxybutanoate. Pyruvate + 2-Oxobutanoate <=> (S)-2-Aceto-2-hydroxybutanoate + CO2 (R08648, EC 2.2.1.6). Catalysed by acetolactate synthase I/II/III large subunit: ilvB, alsS; acetolactate synthase I/III small subunit: ilvH.
Step 7: (S)-2-Aceto-2-hydroxybutanoate <=> (R)-3-Hydroxy-3-methyl-2-oxopentanoate (R05069, EC 1.1.1.86). Catalysed by ketol-acid reductoisomerase: ilvC.
Step 8: (R)-3-Hydroxy-3-methyl-2-oxopentanoate <=> (R)-2,3-Dihydroxy-3-methylpentanoate. (R)-2,3-Dihydroxy-3-methylpentanoate + NADP+ <=> (R)-3-Hydroxy-3-methyl-2-oxopentanoate + NADPH + H+ (R05068, EC 1.1.1.86). Catalysed by ketol-acid reductoisomerase: ilvC.
Step 9: (R)-2,3-Dihydroxy-3-methylpentanoate => (S)-3-Methyl-2-oxopentanoic acid. (R)-2,3-Dihydroxy-3-methylpentanoate <=> (S)-3-Methyl-2-oxopentanoic acid + H2O (R05070, EC 4.2.1.9). Catalysed by dihydroxy-acid dehydratase: ilvD.
Step 10: (S)-3-Methyl-2-oxopentanoic acid => L-Isoleucine. L-Isoleucine + 2-Oxoglutarate <=> (S)-3-Methyl-2-oxopentanoic acid + L-Glutamate (R02199, EC 2.6.1.42). Catalysed by branched-chain amino acid aminotransferase: BGLY_3290, ilvK.

Leucine biosynthesis, 2-oxoisovalerate => 2-oxoisocaproate (module M00432, complete in this genome):
Step 1: 3-Methyl-2-oxobutanoic acid + Acetyl-CoA => alpha-Isopropylmalate. alpha-Isopropylmalate + CoA <=> Acetyl-CoA + 3-Methyl-2-oxobutanoic acid + H2O (R01213, EC 2.3.3.13). Catalysed by 2-isopropylmalate synthase: BGLY_2574, leuA (BGLY_3286).
Step 2: alpha-Isopropylmalate <=> (2R,3S)-3-Isopropylmalate. alpha-Isopropylmalate <=> 2-Isopropylmaleate + H2O (R03968, EC 4.2.1.33). Catalysed by 3-isopropylmalate/(R)-2-methylmalate dehydratase large subunit: leuC (BGLY_3284); 3-isopropylmalate/(R)-2-methylmalate dehydratase small subunit: leuD (BGLY_3283). Then: (2R,3S)-3-Isopropylmalate <=> 2-Isopropylmaleate + H2O (R04001, EC 4.2.1.33). Catalysed by 3-isopropylmalate/(R)-2-methylmalate dehydratase large subunit: leuC; 3-isopropylmalate/(R)-2-methylmalate dehydratase small subunit: leuD.
Step 3: (2R,3S)-3-Isopropylmalate => 4-Methyl-2-oxopentanoate. (2R,3S)-3-Isopropylmalate + NAD+ <=> (2S)-2-Isopropyl-3-oxosuccinate + NADH + H+ (R04426, EC 1.1.1.85). Catalysed by 3-isopropylmalate dehydrogenase: leuB (BGLY_3285). Then: 4-Methyl-2-oxopentanoate + CO2 <=> (2S)-2-Isopropyl-3-oxosuccinate (R01652). Non-enzymatic.

Isoleucine biosynthesis, pyruvate => 2-oxobutanoate (module M00535, partly present):
Step 1: Pyruvate => (R)-2-Methylmalate. Reaction R07399. No gene is listed for this step.
Step 2: (R)-2-Methylmalate => 2-Methylmaleate. (R)-2-Methylmalate <=> 2-Methylmaleate + H2O (R03896, EC 4.2.1.35). Catalysed by 3-isopropylmalate/(R)-2-methylmalate dehydratase large subunit: leuC; 3-isopropylmalate/(R)-2-methylmalate dehydratase small subunit: leuD.
Step 3: 2-Methylmaleate => D-erythro-3-Methylmalate. 2-Methylmaleate + H2O <=> D-erythro-3-Methylmalate (R03898, EC 4.2.1.35). Catalysed by 3-isopropylmalate/(R)-2-methylmalate dehydratase large subunit: leuC; 3-isopropylmalate/(R)-2-methylmalate dehydratase small subunit: leuD.
Step 4: D-erythro-3-Methylmalate => 2-Oxobutanoate. 2-Oxobutanoate + CO2 + NADH + H+ <=> D-erythro-3-Methylmalate + NAD+ (R00994, EC 1.1.1.85). Catalysed by 3-isopropylmalate dehydrogenase: leuB.

Further reactions:
* L-Threonine => 2-Oxobutanoate. L-Threonine <=> 2-Oxobutanoate + Ammonia (R00996, EC 4.3.1.19). Catalysed by threonine dehydratase: ilvA (BGLY_2567).
* 3-Methyl-2-oxobutanoic acid <=> L-Valine. L-Valine + Pyruvate <=> 3-Methyl-2-oxobutanoic acid + L-Alanine (R01215, EC 2.6.1.66). Catalysed by valine--pyruvate aminotransferase: BGLY_4621.
* 3-Methyl-2-oxobutanoic acid => L-Valine. L-Valine + H2O + NAD+ <=> 3-Methyl-2-oxobutanoic acid + Ammonia + NADH + H+ (R01434, EC 1.4.1.9). Catalysed by leucine dehydrogenase: ldh2 (BGLY_2863).
* (S)-3-Methyl-2-oxopentanoic acid => L-Isoleucine. L-Isoleucine + NAD+ + H2O <=> (S)-3-Methyl-2-oxopentanoic acid + Ammonia + NADH + H+ (R02196, EC 1.4.1.9). Catalysed by leucine dehydrogenase: ldh2.
* L-Leucine <=> 4-Methyl-2-oxopentanoate. L-Leucine + H2O + NAD+ <=> 4-Methyl-2-oxopentanoate + Ammonia + NADH + H+ (R01088, EC 1.4.1.9). Catalysed by leucine dehydrogenase: ldh2.
* L-Leucine <=> 4-Methyl-2-oxopentanoate. L-Leucine + 2-Oxoglutarate <=> 4-Methyl-2-oxopentanoate + L-Glutamate (R01090, EC 2.6.1.42). Catalysed by branched-chain amino acid aminotransferase: BGLY_3290, ilvK.

Compounds on the reference map, across all species:
Pyruvate; Acetyl-CoA; 2-Oxobutanoate; L-Leucine; 3-Methyl-2-oxobutanoic acid; L-Valine; L-Threonine; 4-Methyl-2-oxopentanoate; L-Isoleucine; (S)-3-Methyl-2-oxopentanoic acid; 2-Methylmaleate; alpha-Isopropylmalate; (R)-2-Methylmalate; 2-Isopropylmaleate; 3-Hydroxy-3-methyl-2-oxobutanoic acid; (2S)-2-Isopropyl-3-oxosuccinate; (R)-2,3-Dihydroxy-3-methylbutanoate; (2R,3S)-3-Isopropylmalate; (S)-2-Aceto-2-hydroxybutanoate; (R)-2,3-Dihydroxy-3-methylpentanoate; (S)-2-Acetolactate; D-erythro-3-Methylmalate; (R)-3-Hydroxy-3-methyl-2-oxopentanoate

Modules complete in this genome:
* Valine/isoleucine biosynthesis, pyruvate => valine / 2-oxobutanoate => isoleucine (M00019)
* Isoleucine biosynthesis, threonine => 2-oxobutanoate => isoleucine (M00570)
* Leucine biosynthesis, 2-oxoisovalerate => 2-oxoisocaproate (M00432)

Related pathways:
* Glycine, serine and threonine metabolism; Valine, leucine and isoleucine degradation; Pyruvate metabolism
